Organism: Rhodopseudomonas palustris CGA009, genome GCF_000195775.2 (Alphaproteobacteria); 10 of 11 orthologous groups of one pathway present.

- IlvA, Threonine deaminase (COG1171; EC 4.3.1.19): TX73_RS20550 (WP_011159503.1, 331 aa)
  L-threonine = 2-oxobutanoate + NH4(+)
- IlvB, Acetolactate synthase large subunit (COG0028; EC 2.2.1.6): TX73_RS00555 (WP_011155679.1, 582 aa), TX73_RS08265 (WP_011157168.1, 542 aa), TX73_RS08310 (WP_011157177.1, 514 aa), TX73_RS10315 (WP_174270109.1, 518 aa), TX73_RS10465 (WP_011157586.1, 592 aa), TX73_RS12030 (WP_011157879.1, 529 aa), TX73_RS14300 (WP_042441110.1, 579 aa), TX73_RS19485 (WP_011159301.1, 541 aa), TX73_RS20305 (WP_011159453.1, 600 aa), TX73_RS21005 (WP_011159589.1, 601 aa)
  2 pyruvate + H(+) = (2S)-2-acetolactate + CO2
- IlvH, Acetolactate synthase small subunit (COG0440; EC 2.2.1.6): TX73_RS10470 (WP_011157587.1, 180 aa)
  2 pyruvate + H(+) = (2S)-2-acetolactate + CO2
- IlvC, Ketol-acid reductoisomerase (COG0059; EC 1.1.1.86): TX73_RS10485 (WP_011157590.1, 339 aa)
  (1) (2R)-2,3-dihydroxy-3-methylbutanoate + NADP(+) = (2S)-2-acetolactate + NADPH + H(+). (2) (2R,3R)-2,3-dihydroxy-3-methylpentanoate + NADP(+) = (S)-2-ethyl-2-hydroxy-3-oxobutanoate + NADPH + H(+)
- IlvD, Dihydroxyacid dehydratase (COG0129; EC 4.2.1.9): TX73_RS07515 (WP_011157024.1, 618 aa), TX73_RS11115 (WP_011157710.1, 568 aa), TX73_RS12105 (WP_011157894.1, 559 aa), TX73_RS17970 (WP_011159013.1, 602 aa)
  (2R)-2,3-dihydroxy-3-methylbutanoate = 3-methyl-2-oxobutanoate + H2O
- LeuA, Isopropylmalate synthase (COG0119; EC 2.3.3.13): TX73_RS10310 (WP_011157555.1, 532 aa), TX73_RS10545 (WP_011157601.1, 524 aa), TX73_RS13125 (WP_011158090.1, 301 aa), TX73_RS23930 (WP_011160139.1, 397 aa), TX73_RS24250 (WP_011160197.1, 553 aa)
  3-methyl-2-oxobutanoate + acetyl-CoA + H2O = (2S)-2-isopropylmalate + CoA + H(+)
- LeuC, 3-isopropylmalate dehydratase large subunit (COG0065; EC 4.2.1.33): TX73_RS01245 (WP_011155808.1, 469 aa)
  (2R,3S)-3-isopropylmalate = (2S)-2-isopropylmalate
- LeuD, 3-isopropylmalate dehydratase small subunit (COG0066; EC 4.2.1.33): TX73_RS01215 (WP_011155803.1, 201 aa)
  (2R,3S)-3-isopropylmalate = (2S)-2-isopropylmalate
- IlvE, Branched-chain amino acid aminotransferase (COG0115; EC 2.6.1.42): TX73_RS13435 (WP_011158146.1, 285 aa), TX73_RS22650 (WP_011159904.1, 370 aa), TX73_RS23855 (WP_042441741.1, 289 aa)
  L-leucine + 2-oxoglutarate = 4-methyl-2-oxopentanoate + L-glutamate
- AspB, Alanine aminotransferase (COG0436; EC 2.6.1.2): TX73_RS01450 (WP_042440686.1, 408 aa), TX73_RS10375 (WP_011157568.1, 385 aa), TX73_RS12650 (WP_011157996.1, 396 aa), TX73_RS12935 (WP_011158053.1, 406 aa), TX73_RS22440 (WP_042441707.1, 400 aa)
  L-alanine + 2-oxoglutarate = pyruvate + L-glutamate
Not found in this genome: TyrB (COG1448)

Pathway or system: Isoleucine, leucine, valine biosynthesis.
